Organism: Trichophyton violaceum. Proteins placed by automatic annotation (unreviewed entries).

Other members. Genes: A7D00_6967 (A0A178F937), A7D00_7154 (A0A178F971), A7D00_6878 (A0A178F9T8), A7D00_7249 (A0A178FBD2), A7D00_7352 (A0A178FBH1), A7D00_6603 (A0A178FBS7), A7D00_6248 (A0A178FCB7), A7D00_5545 (A0A178FDM7), A7D00_4015 (A0A178FK89), A7D00_2661 (A0A178FL92), A7D00_2681 (A0A178FLB6), A7D00_1650 (A0A178FM95), A7D00_1809 (A0A178FMQ9), A7D00_2920 (A0A178FNU2), A7D00_1651 (A0A178FPT6), A7D00_2427 (A0A178FQI4), A7D00_0431 (A0A178FSF4), A7D00_1051 (A0A178FSL8)

Pathway: glycosylphosphatidylinositol-anchor biosynthesis (glycolipid biosynthesis) in Trichophyton violaceum.
